Glycerophospholipid metabolism in Bacillus paralicheniformis ATCC 9945a (part 1 of 2)
Subsystem of AGORA2 Bacillus paralicheniformis ATCC 9945a, a genome-scale metabolic model of Bacillus paralicheniformis ATCC 9945a, version 2.01. It holds 180 reactions and 27 genes.

reaction | equation | compartment | EC | gene rule | PMID
14-methyl-hexa-decanoyl-ACP[acyl-carrier-protein] transferase | 14-methyl-hexa-decanoyl-ACP + CoA <=> acyl carrier protein + fa12coa,Anteiso-C17:0 CoA Anteisoheptadecanoyl-CoA | cytosol | 2.3.1.180 | BALI_RS09010 | -
2-methylbutanoyl-CoA[acyl-carrier-protein] transferase | 2-methylbutanoyl-CoA(4-) + acyl carrier protein <=> 2-methylbutanoyl-ACP,2-methylbutyryl-ACP + CoA | cytosol | 2.3.1.180 | BALI_RS09010 | -
12-methyl-tetra-decanoyl-ACP[acyl-carrier-protein] transferase | 12-methyl-tetra-decanoyl-ACP + CoA <=> acyl carrier protein + fa4coa,Anteiso-C15:0 CoA Anteisopentadecanoyl-CoA | cytosol | 2.3.1.180 | BALI_RS09010 | -
2-methylpropionyl-CoA[acyl-carrier-protein] transferase | acyl carrier protein + isobutyryl-CoA(4-) <=> 2-methylpropionyl-ACP,isobutyryl-ACP + CoA | cytosol | 2.3.1.180 | BALI_RS09010 | -
14-methyl-pentadecanoyl-ACP[acyl-carrier-protein] transferase | 14-methyl-pentadecanoyl-ACP + CoA <=> acyl carrier protein + fa6coa,Iso-C16:0 CoA Isohexadecanoyl-CoA | cytosol | 2.3.1.180 | BALI_RS09010 | -
15-methyl-hexa-decanoyl-ACP[acyl-carrier-protein] transferase | 15-methyl-hexa-decanoyl-ACP + CoA <=> acyl carrier protein + fa11coa, Iso-C17:0 CoA Isoheptadecanoyl-CoA | cytosol | 2.3.1.180 | BALI_RS09010 | -
13-methyl-tetra-decanoyl-ACP[acyl-carrier-protein] transferase | 13-methyl-tetra-decanoyl-ACP + CoA <=> acyl carrier protein + fa3coa,Iso-C15:0 CoA Isopentadecanoyl-CoA | cytosol | 2.3.1.180 | BALI_RS09010 | -
12-methyl-tridecanoyl-ACP[acyl-carrier-protein] transferase | 12-methyl-tridecanoyl-ACP + CoA <=> acyl carrier protein + fa1coa,Iso-C14:0 CoA Isotetradecanoyl-CoA | cytosol | 2.3.1.180 | BALI_RS09010 | -
3-methylbutanoyl-CoA[acyl-carrier-protein] transferase | acyl carrier protein + Isovaleryl-CoA <=> 3-methylbutanoyl-ACP,isovaleryl-ACP + CoA | cytosol | 2.3.1.180 | BALI_RS09010 | -
hexadecanoyl-ACP[acyl-carrier-protein] transferase | CoA + Palmitoyl-ACP (n-C16:0ACP) <=> acyl carrier protein + Palmitoyl-CoA (n-C16:0CoA) | cytosol | 2.3.1.180 | BALI_RS09010 | -
stearyl-ACP[acyl-carrier-protein] transferase | CoA + Octadecanoyl-ACP (n-C18:0ACP) <=> acyl carrier protein + Stearoyl-CoA (n-C18:0CoA) | cytosol | 2.3.1.180 | BALI_RS09010 | -
tetradecanoyl-ACP[acyl-carrier-protein] transferase | CoA + Myristoyl-ACP (n-C14:0ACP) <=> acyl carrier protein + Tetradecanoyl-CoA (n-C14:0CoA) | cytosol | 2.3.1.180 | BALI_RS09010 | -
myristoyl-1-acylglycerol-3-phosphate O-acyltransferase | 1-tetradecanoyl-sn-glycerol 3-phosphate + Tetradecanoyl-CoA (n-C14:0CoA) => CoA + 1,2-ditetradecanoyl-sn-glycerol 3-phosphate | cytosol | 2.3.1.51 | BALI_RS05580 | -
CDP-diacylglycerol synthetase (n-C14:0) | CTP + H+ + 1,2-ditetradecanoyl-sn-glycerol 3-phosphate => CDP-1,2-ditetradecanoylglycerol + Diphosphate | cytosol | 2.7.7.41 | BALI_RS09330 | -
Phosphatidylglycerol synthase (n-C14:0) | CDP-1,2-ditetradecanoylglycerol + Glycerol 3-phosphate => CMP + H+ + Phosphatidylglycerophosphate (ditetradecanoyl, n-C14:0) | cytosol | 2.7.8.5 | BALI_RS09530 | -
Phosphatidylserine syntase (n-C14:0) | CDP-1,2-ditetradecanoylglycerol + L-serine => CMP + H+ + phosphatidylserine (ditetradecanoyl, n-C14:0) | cytosol | 2.7.8.8 | BALI_RS16760 | -
Phosphatidylserine decarboxylase (n-C14:0) | H+ + phosphatidylserine (ditetradecanoyl, n-C14:0) => CO2 + phosphatidylethanolamine (ditetradecanoyl, n-C14:0) | cytosol | 4.1.1.65 | BALI_RS16770 | -
stearoyl-1-acylglycerol-3-phosphate O-acyltransferase | 1-octadecanoyl-sn-glycerol 3-phosphate + Stearoyl-CoA (n-C18:0CoA) => CoA + 1,2-dioctadecanoyl-sn-glycerol 3-phosphate | cytosol | 2.3.1.51 | BALI_RS05580 | -
CDP-diacylglycerol synthetase (n-C18:0) | CTP + H+ + 1,2-dioctadecanoyl-sn-glycerol 3-phosphate => CDP-1,2-dioctadecanoylglycerol + Diphosphate | cytosol | 2.7.7.41 | BALI_RS09330 | -
Phosphatidylglycerol synthase (n-C18:0) | CDP-1,2-dioctadecanoylglycerol + Glycerol 3-phosphate => CMP + H+ + Phosphatidylglycerophosphate (dioctadecanoyl, n-C18:0) | cytosol | 2.7.8.5 | BALI_RS09530 | -
phosphatidylglycerol phosphate phosphatase (n-C18:0) | H2O + Phosphatidylglycerophosphate (dioctadecanoyl, n-C18:0) => Phosphatidylglycerol (dioctadecanoyl, n-C18:0) + phosphate | cytosol | 3.1.3.27 | - | -
stearoyl-cardiolipin synthase | 2 Phosphatidylglycerol (dioctadecanoyl, n-C18:0) <=> cardiolipin (tetraoctadecanoyl, n-C18:0) + Glycerol | cytosol | 2.7.8.- | BALI_RS04100 or BALI_RS19630 or BALI_RS19255 | -
myristoyl-cardiolipin synthase | 2 Phosphatidylglycerol (ditetradecanoyl, n-C14:0) <=> cardiolipin (tetratetradecanoyl, n-C14:0) + Glycerol | cytosol | 2.7.8.- | BALI_RS04100 or BALI_RS19255 or BALI_RS19630 | -
palmitoyl-cardiolipin synthase | 2 Phosphatidylglycerol (dihexadecanoyl, n-C16:0) <=> cardiolipin (tetrahexadecanoyl, n-C16:0) + Glycerol | cytosol | 2.7.8.- | BALI_RS19255 or BALI_RS19630 or BALI_RS04100 | -
anteisopentadecanoyl-cardiolipin synthase | 2 Phosphatidylglycerol (12-methyl-tetradecanoyl, anteiso-C15) <=> cardiolipin (12-methyl-tetradecanoyl, anteiso-C15) + Glycerol | cytosol | 2.7.8.- | BALI_RS19255 or BALI_RS19630 or BALI_RS04100 | -
anteisoheptadecanoyl-cardiolipin synthase | 2 Phosphatidylglycerol (14-methyl-hexadecanoyl, anteiso-C17) <=> cardiolipin (14-methyl-hexadecanoyl, anteiso-C17) + Glycerol | cytosol | 2.7.8.- | BALI_RS19255 or BALI_RS19630 or BALI_RS04100 | -
isotetradecanoyl-cardiolipin synthase | 2 Phosphatidylglycerol (12-methyltridecanoyl, iso-C14) <=> cardiolipin (12-methyl-tridecanoyl, iso-C14) + Glycerol | cytosol | 2.7.8.- | BALI_RS19630 or BALI_RS19255 or BALI_RS04100 | -
isopentadecanoyl-cardiolipin synthase | 2 Phosphatidylglycerol (13-methyltetradecanoyl, iso-C15) <=> cardiolipin (13-methyl-tetradecanoyl, iso-C15) + Glycerol | cytosol | 2.7.8.- | BALI_RS04100 or BALI_RS19630 or BALI_RS19255 | -
isohexadecanoyl-cardiolipin synthase | 2 Phosphatidylglycerol (14-methylpentadecanoyl, iso-C16) <=> cardiolipin (14-methyl-pentadecanoyl, iso-C16) + Glycerol | cytosol | 2.7.8.- | BALI_RS04100 or BALI_RS19630 or BALI_RS19255 | -
isoheptadecanoyl-cardiolipin synthase | 2 Phosphatidylglycerol (15-methyl-hexadecanoyl, iso-C17) <=> cardiolipin (15-methyl-hexadecanoyl, iso-C17) + Glycerol | cytosol | 2.7.8.- | BALI_RS04100 or BALI_RS19255 or BALI_RS19630 | -
Glycerol dehydrogenase | Glycerol + NAD+ => glycerone + H+ + NADH | cytosol | 1.1.1.6 | BALI_RS04590 or BALI_RS01365 | -
Glycerol Kinase | ATP + Glycerol => ADP + Glycerol 3-phosphate + H+ | cytosol | 2.7.1.30 | BALI_RS05420 | -
glycerol-3-phosphate acyltransferase (C12:0) | Dodecanoyl-ACP (n-C12:0ACP) + Glycerol 3-phosphate => 1-acyl-sn-glycerol 3-phosphate(2-) + acyl carrier protein | cytosol | 2.3.1.15 | BALI_RS09005 and BALI_RS10305 | -
1-tetradecanoyl-sn-glycerol 3-phosphate O-acyltransferase (n-C12:0) | 1-acyl-sn-glycerol 3-phosphate(2-) + Dodecanoyl-ACP (n-C12:0ACP) => acyl carrier protein + 1,2-didodecanoyl-sn-glycerol 3-phosphate | cytosol | 2.3.1.51 | BALI_RS05580 | -
CDP-diacylglycerol synthetase (n-C12:0) | CTP + H+ + 1,2-didodecanoyl-sn-glycerol 3-phosphate => CDP-1,2-didodecanoylglycerol + Diphosphate | cytosol | 2.7.7.41 | BALI_RS09330 | -
Phosphatidylglycerol synthase (n-C12:0) | CDP-1,2-didodecanoylglycerol + Glycerol 3-phosphate => CMP + H+ + Phosphatidylglycerophosphate (didodecanoyl, n-C12:0) | cytosol | 2.7.8.5 | BALI_RS09530 | -
Phosphatidylserine syntase (n-C12:0) | CDP-1,2-didodecanoylglycerol + L-serine => CMP + H+ + phosphatidylserine (didodecanoyl, n-C12:0) | cytosol | 2.7.8.8 | BALI_RS16760 | -
Phosphatidylserine decarboxylase (n-C12:0) | H+ + phosphatidylserine (didodecanoyl, n-C12:0) => CO2 + phosphatidylethanolamine (didodecanoyl, n-C12:0) | cytosol | 4.1.1.65 | BALI_RS16770 | -
Lysophospholipase L1 (2-acylglycerophosphotidate, n-C12:0) | 1-acyl-sn-glycerol 3-phosphate(2-) + H2O => laurate + Glycerol 3-phosphate + H+ | cytosol | 3.1.1.5 | BALI_RS16000 | -
glycerol-3-phosphate acyltransferase (C14:0) | Glycerol 3-phosphate + Myristoyl-ACP (n-C14:0ACP) => 1-tetradecanoyl-sn-glycerol 3-phosphate + acyl carrier protein | cytosol | 2.3.1.15 | BALI_RS09005 and BALI_RS10305 | -
1-tetradecanoyl-sn-glycerol 3-phosphate O-acyltransferase (n-C14:0) | 1-tetradecanoyl-sn-glycerol 3-phosphate + Myristoyl-ACP (n-C14:0ACP) => acyl carrier protein + 1,2-ditetradecanoyl-sn-glycerol 3-phosphate | cytosol | 2.3.1.51 | BALI_RS05580 | -
Lysophospholipase L1 (2-acylglycerophosphotidate, n-C14:0) | 1-tetradecanoyl-sn-glycerol 3-phosphate + H2O => Glycerol 3-phosphate + H+ + tetradecanoate (n-C14:0) | cytosol | 3.1.1.5 | BALI_RS16000 | -
glycerol-3-phosphate acyltransferase (C14:1) | Glycerol 3-phosphate + cis-tetradec-7-enoyl-[acyl-carrier protein] (n-C14:1) => 1-tetradec-7-enoyl-sn-glycerol 3-phosphate + acyl carrier protein | cytosol | 2.3.1.15 | BALI_RS10305 and BALI_RS09005 | -
1-tetradec-7-enoyl-sn-glycerol 3-phosphate O-acyltransferase (n-C14:1) | 1-tetradec-7-enoyl-sn-glycerol 3-phosphate + cis-tetradec-7-enoyl-[acyl-carrier protein] (n-C14:1) => acyl carrier protein + 1,2-ditetradec-7-enoyl-sn-glycerol 3-phosphate | cytosol | 2.3.1.51 | BALI_RS05580 | -
CDP-diacylglycerol synthetase (n-C14:1) | CTP + H+ + 1,2-ditetradec-7-enoyl-sn-glycerol 3-phosphate => CDP-1,2-ditetradec-7-enoylglycerol + Diphosphate | cytosol | 2.7.7.41 | BALI_RS09330 | -
Phosphatidylglycerol synthase (n-C14:1) | CDP-1,2-ditetradec-7-enoylglycerol + Glycerol 3-phosphate => CMP + H+ + Phosphatidylglycerophosphate (ditetradec-7-enoyl, n-C14:1) | cytosol | 2.7.8.5 | BALI_RS09530 | -
Phosphatidylserine syntase (n-C14:1) | CDP-1,2-ditetradec-7-enoylglycerol + L-serine => CMP + H+ + phosphatidylserine (ditetradec-7-enoyl, n-C14:1) | cytosol | 2.7.8.8 | BALI_RS16760 | -
Phosphatidylserine decarboxylase (n-C14:1) | H+ + phosphatidylserine (ditetradec-7-enoyl, n-C14:1) => CO2 + phosphatidylethanolamine (ditetradec-7-enoyl, n-C14:1) | cytosol | 4.1.1.65 | BALI_RS16770 | -
Lysophospholipase L1 (2-acylglycerophosphotidate, n-C14:1) | 1-tetradec-7-enoyl-sn-glycerol 3-phosphate + H2O => Glycerol 3-phosphate + H+ + tetradecenoate (n-C14:1) | cytosol | 3.1.1.5 | BALI_RS16000 | -
glycerol-3-phosphate acyltransferase (C16:0) | Glycerol 3-phosphate + Palmitoyl-ACP (n-C16:0ACP) => 1-hexadecanoyl-sn-glycerol 3-phosphate + acyl carrier protein | cytosol | 2.3.1.15 | BALI_RS10305 and BALI_RS09005 | -
palmitoyl-1-acylglycerol-3-phosphate O-acyltransferase | 1-hexadecanoyl-sn-glycerol 3-phosphate + Palmitoyl-CoA (n-C16:0CoA) => CoA + 1,2-dihexadecanoyl-sn-glycerol 3-phosphate | cytosol | 2.3.1.51 | BALI_RS05580 | -
CDP-diacylglycerol synthetase (n-C16:0) | CTP + H+ + 1,2-dihexadecanoyl-sn-glycerol 3-phosphate => CDP-1,2-dihexadecanoylglycerol + Diphosphate | cytosol | 2.7.7.41 | BALI_RS09330 | -
Phosphatidylglycerol synthase (n-C16:0) | CDP-1,2-dihexadecanoylglycerol + Glycerol 3-phosphate => CMP + H+ + Phosphatidylglycerophosphate (dihexadecanoyl, n-C16:0) | cytosol | 2.7.8.5 | BALI_RS09530 | -
Phosphatidylserine syntase (n-C16:0) | CDP-1,2-dihexadecanoylglycerol + L-serine => CMP + H+ + phosphatidylserine (dihexadecanoyl, n-C16:0) | cytosol | 2.7.8.8 | BALI_RS16760 | -
Phosphatidylserine decarboxylase (n-C16:0) | H+ + phosphatidylserine (dihexadecanoyl, n-C16:0) => CO2 + phosphatidylethanolamine (dihexadecanoyl, n-C16:0) | cytosol | 4.1.1.65 | BALI_RS16770 | -
1-hexadecanoyl-sn-glycerol 3-phosphate O-acyltransferase (n-C16:0) | 1-hexadecanoyl-sn-glycerol 3-phosphate + Palmitoyl-ACP (n-C16:0ACP) => acyl carrier protein + 1,2-dihexadecanoyl-sn-glycerol 3-phosphate | cytosol | 2.3.1.51 | BALI_RS05580 | -
Lysophospholipase L1 (2-acylglycerophosphotidate, n-C16:0) | 1-hexadecanoyl-sn-glycerol 3-phosphate + H2O => Glycerol 3-phosphate + H+ + Hexadecanoate (n-C16:0) | cytosol | 3.1.1.5 | BALI_RS16000 | -
glycerol-3-phosphate acyltransferase (C16:1) | Glycerol 3-phosphate + cis-hexadec-9-enoyl-[acyl-carrier protein] (n-C16:1) => 1-hexadec-9-enoyl-sn-glycerol 3-phosphate + acyl carrier protein | cytosol | 2.3.1.15 | BALI_RS09005 and BALI_RS10305 | -
1-hexadec-7-enoyl-sn-glycerol 3-phosphate O-acyltransferase (n-C16:1) | 1-hexadec-9-enoyl-sn-glycerol 3-phosphate + cis-hexadec-9-enoyl-[acyl-carrier protein] (n-C16:1) => acyl carrier protein + 1,2-dihexadec-9-enoyl-sn-glycerol 3-phosphate | cytosol | 2.3.1.51 | BALI_RS05580 | -
CDP-diacylglycerol synthetase (n-C16:1) | CTP + H+ + 1,2-dihexadec-9-enoyl-sn-glycerol 3-phosphate => CDP-1,2-dihexadec-9-enoylglycerol + Diphosphate | cytosol | 2.7.7.41 | BALI_RS09330 | -
Phosphatidylglycerol synthase (n-C16:1) | CDP-1,2-dihexadec-9-enoylglycerol + Glycerol 3-phosphate => CMP + H+ + Phosphatidylglycerophosphate (dihexadec-9-enoyl, n-C16:1) | cytosol | 2.7.8.5 | BALI_RS09530 | -
Phosphatidylserine syntase (n-C16:1) | CDP-1,2-dihexadec-9-enoylglycerol + L-serine => CMP + H+ + phosphatidylserine (dihexadec-9-enoyl, n-C16:1) | cytosol | 2.7.8.8 | BALI_RS16760 | -
Phosphatidylserine decarboxylase (n-C16:1) | H+ + phosphatidylserine (dihexadec-9-enoyl, n-C16:1) => CO2 + phosphatidylethanolamine (dihexadec-9enoyl, n-C16:1) | cytosol | 4.1.1.65 | BALI_RS16770 | -
Lysophospholipase L1 (2-acylglycerophosphotidate, n-C16:1) | 1-hexadec-9-enoyl-sn-glycerol 3-phosphate + H2O => Glycerol 3-phosphate + H+ + Hexadecenoate (n-C16:1) | cytosol | 3.1.1.5 | BALI_RS16000 | -
glycerol-3-phosphate acyltransferase (C18:0) | Glycerol 3-phosphate + Octadecanoyl-ACP (n-C18:0ACP) => 1-octadecanoyl-sn-glycerol 3-phosphate + acyl carrier protein | cytosol | 2.3.1.15 | BALI_RS10305 and BALI_RS09005 | -
1-octadecanoyl-sn-glycerol 3-phosphate O-acyltransferase (n-C18:0) | 1-octadecanoyl-sn-glycerol 3-phosphate + Octadecanoyl-ACP (n-C18:0ACP) => acyl carrier protein + 1,2-dioctadecanoyl-sn-glycerol 3-phosphate | cytosol | 2.3.1.51 | BALI_RS05580 | -
Lysophospholipase L1 (2-acylglycerophosphotidate, n-C18:0) | 1-octadecanoyl-sn-glycerol 3-phosphate + H2O => Glycerol 3-phosphate + H+ + octadecanoate (n-C18:0) | cytosol | 3.1.1.5 | BALI_RS16000 | -
glycerol-3-phosphate acyltransferase (C18:1) | Glycerol 3-phosphate + cis-octadec-11-enoyl-[acyl-carrier protein] (n-C18:1) => 1-octadec-11-enoyl-sn-glycerol 3-phosphate + acyl carrier protein | cytosol | 2.3.1.15 | BALI_RS10305 and BALI_RS09005 | -
1-octadec-7-enoyl-sn-glycerol 3-phosphate O-acyltransferase (n-C18:1) | 1-octadec-11-enoyl-sn-glycerol 3-phosphate + cis-octadec-11-enoyl-[acyl-carrier protein] (n-C18:1) => acyl carrier protein + 1,2-dioctadec-11-enoyl-sn-glycerol 3-phosphate | cytosol | 2.3.1.51 | BALI_RS05580 | -
CDP-diacylglycerol synthetase (n-C18:1) | CTP + H+ + 1,2-dioctadec-11-enoyl-sn-glycerol 3-phosphate => CDP-1,2-dioctadec-11-enoylglycerol + Diphosphate | cytosol | 2.7.7.41 | BALI_RS09330 | -
Phosphatidylglycerol synthase (n-C18:1) | CDP-1,2-dioctadec-11-enoylglycerol + Glycerol 3-phosphate => CMP + H+ + Phosphatidylglycerophosphate (dioctadec-11-enoyl, n-C18:1) | cytosol | 2.7.8.5 | BALI_RS09530 | -
Phosphatidylserine syntase (n-C18:1) | CDP-1,2-dioctadec-11-enoylglycerol + L-serine => CMP + H+ + phosphatidylserine (dioctadec-11-enoyl, n-C18:1) | cytosol | 2.7.8.8 | BALI_RS16760 | -
Phosphatidylserine decarboxylase (n-C18:1) | H+ + phosphatidylserine (dioctadec-11-enoyl, n-C18:1) => CO2 + phosphatidylethanolamine (dioctadec-11-enoyl, n-C18:1) | cytosol | 4.1.1.65 | BALI_RS16770 | -
Lysophospholipase L1 (2-acylglycerophosphotidate, n-C18:1) | 1-octadec-11-enoyl-sn-glycerol 3-phosphate + H2O => Glycerol 3-phosphate + H+ + octadecenoate (n-C18:1) | cytosol | 3.1.1.5 | BALI_RS16000 | -
anteisopentadecanoyl-glycerol-3-phosphate O-acyltransferase | fa4coa,Anteiso-C15:0 CoA Anteisopentadecanoyl-CoA + Glycerol 3-phosphate + H+ => 1-anteisopentadecanoyl-sn-glycerol 3-phosphate (12-methyl-tetradecanoyl, anteiso-C15) + CoA | cytosol | 2.3.1.15 | BALI_RS10305 and BALI_RS09005 | -
anteisopentadecanoyl-1-acylglycerol-3-phosphate O-acyltransferase | 1-anteisopentadecanoyl-sn-glycerol 3-phosphate (12-methyl-tetradecanoyl, anteiso-C15) + fa4coa,Anteiso-C15:0 CoA Anteisopentadecanoyl-CoA => CoA + H+ + 1,2-dianteisopentadecanoyl-sn-glycerol 3-phosphate (12-methyl-tetradecanoyl, anteiso-C15) | cytosol | 2.3.1.51 | BALI_RS05580 | -
anteisopentadecanoyl-phosphatidate cytidylyltransferase | CTP + H+ + 1,2-dianteisopentadecanoyl-sn-glycerol 3-phosphate (12-methyl-tetradecanoyl, anteiso-C15) => CDP-1,2-dianteisopentadecanoylglycerol (12-methyl-tetradecanoyl, anteiso-C15) + Diphosphate | cytosol | 2.7.7.41 | BALI_RS09330 | -
anteisopentadecanoyl-CDPdiacylglycerolsn-glycerol-3-phosphate 3-phosphatidyltransferase | CDP-1,2-dianteisopentadecanoylglycerol (12-methyl-tetradecanoyl, anteiso-C15) + Glycerol 3-phosphate => CMP + H+ + Phosphatidylglycerophosphate (12-methyl-tetradecanoyl, anteiso-C15) | cytosol | 2.7.8.5 | BALI_RS09530 | -
anteisopentadecanoyl-CDPdiacylglycerol-serine O-phosphatidyltransferase | CDP-1,2-dianteisopentadecanoylglycerol (12-methyl-tetradecanoyl, anteiso-C15) + L-serine => CMP + H+ + Phosphatidylserine (12-methyl-tetradecanoyl, anteiso-C15) | cytosol | 2.7.8.8 | BALI_RS16760 | -
anteisopentadecanoyl-phosphatidylserine decarboxylase | H+ + Phosphatidylserine (12-methyl-tetradecanoyl, anteiso-C15) => CO2 + Phosphatidylethanolamine (12-methyl-tetradecanoyl, anteiso-C15) | cytosol | 4.1.1.65 | BALI_RS16770 | -
anteisoheptadecanoyl-glycerol-3-phosphate O-acyltransferase | fa12coa,Anteiso-C17:0 CoA Anteisoheptadecanoyl-CoA + Glycerol 3-phosphate => 1-anteisoheptadecanoyl-sn-glycerol 3-phosphate (14-methyl-hexadecanoyl, anteiso-C17) + CoA | cytosol | 2.3.1.15 | BALI_RS09005 and BALI_RS10305 | -
anteisoheptadecanoyl-1-acylglycerol-3-phosphate O-acyltransferase | 1-anteisoheptadecanoyl-sn-glycerol 3-phosphate (14-methyl-hexadecanoyl, anteiso-C17) + fa12coa,Anteiso-C17:0 CoA Anteisoheptadecanoyl-CoA => CoA + 1,2-dianteisoheptadecanoyl-sn-glycerol 3-phosphate (14-methyl-hexadecanoyl, anteiso-C17) | cytosol | 2.3.1.51 | BALI_RS05580 | -
anteisoheptadecanoyl-phosphatidate cytidylyltransferase | CTP + H+ + 1,2-dianteisoheptadecanoyl-sn-glycerol 3-phosphate (14-methyl-hexadecanoyl, anteiso-C17) => CDP-1,2-dianteisoheptadecanoylglycerol (14-methyl-hexadecanoyl, anteiso-C17) + Diphosphate | cytosol | 2.7.7.41 | BALI_RS09330 | -
anteisoheptadecanoyl-CDPdiacylglycerolsn-glycerol-3-phosphate 3-phosphatidyltransferase | CDP-1,2-dianteisoheptadecanoylglycerol (14-methyl-hexadecanoyl, anteiso-C17) + Glycerol 3-phosphate => CMP + H+ + Phosphatidylglycerophosphate (14-methyl-hexadecanoyl, anteiso-C17) | cytosol | 2.7.8.5 | BALI_RS09530 | -
anteisoheptadecanoyl-Phosphatidylglycerophosphate phosphohydrolase | H2O + Phosphatidylglycerophosphate (14-methyl-hexadecanoyl, anteiso-C17) => Phosphatidylglycerol (14-methyl-hexadecanoyl, anteiso-C17) + phosphate | cytosol | 3.1.3.27 | - | -
anteisoheptadecanoyl-CDPdiacylglycerol-serine O-phosphatidyltransferase | CDP-1,2-dianteisoheptadecanoylglycerol (14-methyl-hexadecanoyl, anteiso-C17) + L-serine => CMP + H+ + Phosphatidylserine (14-methyl-hexadecanoyl, anteiso-C17) | cytosol | 2.7.8.8 | BALI_RS16760 | -
anteisoheptadecanoyl-phosphatidylserine decarboxylase | H+ + Phosphatidylserine (14-methyl-hexadecanoyl, anteiso-C17) => CO2 + Phosphatidylethanolamine (14-methyl-hexadecanoyl, anteiso-C17) | cytosol | 4.1.1.65 | BALI_RS16770 | -
anteisoheptadecanoyl-phosphatidic acid phosphatase | H2O + 1,2-dianteisoheptadecanoyl-sn-glycerol 3-phosphate (14-methyl-hexadecanoyl, anteiso-C17) => 1,2-Dianteisoheptadecanoyl-sn-glycerol + phosphate | cytosol | 3.1.3.4 | - | -
anteisoheptadecanoyl-UDP-glucosyltransferase (monoglucosyl) | 1,2-Dianteisoheptadecanoyl-sn-glycerol + UDPglucose <=> H+ + Monoglucosyl-1,2 dianteisoheptadecanoylglycerol + UDP | cytosol | - | BALI_RS11740 or BALI_RS16535 | -
anteisoheptadecanoyl-UDP-glucosyltransferase (diglucosyl) | Monoglucosyl-1,2 dianteisoheptadecanoylglycerol + UDPglucose <=> Diglucosyl-1,2 dianteisoheptadecanoylglycerol + H+ + UDP | cytosol | - | BALI_RS16535 or BALI_RS11740 | -
anteisoheptadecanoyl-Diacylglycerol kinase | 1,2-Dianteisoheptadecanoyl-sn-glycerol + ATP => ADP + H+ + 1,2-dianteisoheptadecanoyl-sn-glycerol 3-phosphate (14-methyl-hexadecanoyl, anteiso-C17) | cytosol | 2.7.1.107 | BALI_RS13680 | -